# Thhalv10014495m.g targets

Organism: Eutrema salsugineum
Source: PlantRegMap
Method: promoter motif matches that lie in conserved elements or pass the FunTFBS conservation filter

Targets with a functional binding site (FunTFBS) (41):
Thhalv10008654m.g, Thhalv10004627m.g, Thhalv10019527m.g, Thhalv10015345m.g, Thhalv10022301m.g, Thhalv10020444m.g, Thhalv10009642m.g, Thhalv10002754m.g, Thhalv10005409m.g, Thhalv10014272m.g, Thhalv10014999m.g, Thhalv10009109m.g, Thhalv10021600m.g, Thhalv10022270m.g, Thhalv10028112m.g, Thhalv10007334m.g, Thhalv10017592m.g, Thhalv10002484m.g, Thhalv10000679m.g, Thhalv10005165m.g, Thhalv10027243m.g, Thhalv10015259m.g, Thhalv10019138m.g, Thhalv10022138m.g, Thhalv10011027m.g,
Thhalv10015823m.g, Thhalv10011063m.g, Thhalv10009907m.g, Thhalv10001561m.g, Thhalv10023337m.g, Thhalv10025118m.g, Thhalv10024426m.g, Thhalv10024958m.g, Thhalv10028030m.g, Thhalv10021791m.g, Thhalv10022793m.g, Thhalv10003634m.g, Thhalv10000560m.g, Thhalv10006940m.g, Thhalv10004800m.g, Thhalv10002347m.g

Targets with a motif in a conserved element (115):
Thhalv10019797m.g, Thhalv10009812m.g, Thhalv10017644m.g, Thhalv10024087m.g, Thhalv10007205m.g, Thhalv10000934m.g, Thhalv10028148m.g, Thhalv10015654m.g, Thhalv10026789m.g, Thhalv10007282m.g, Thhalv10029291m.g, Thhalv10012719m.g, Thhalv10014943m.g, Thhalv10006215m.g, Thhalv10004049m.g, Thhalv10017852m.g, Thhalv10003718m.g, Thhalv10007701m.g, Thhalv10015474m.g, Thhalv10021824m.g, Thhalv10002481m.g, Thhalv10020212m.g, Thhalv10005554m.g, Thhalv10015617m.g, Thhalv10019719m.g,
Thhalv10000332m.g, Thhalv10003809m.g, Thhalv10014060m.g, Thhalv10017681m.g, Thhalv10015988m.g, Thhalv10017201m.g, Thhalv10005027m.g, Thhalv10016901m.g, Thhalv10022372m.g, Thhalv10026614m.g, Thhalv10023177m.g, Thhalv10021719m.g, Thhalv10012600m.g, Thhalv10006444m.g, Thhalv10011917m.g, Thhalv10013331m.g, Thhalv10000421m.g, Thhalv10026809m.g, Thhalv10022222m.g, Thhalv10025368m.g, Thhalv10004371m.g, Thhalv10001739m.g, Thhalv10018455m.g, Thhalv10005007m.g, Thhalv10003709m.g,
Thhalv10016999m.g, Thhalv10019679m.g, Thhalv10027280m.g, Thhalv10005874m.g, Thhalv10012232m.g, Thhalv10020372m.g, Thhalv10017391m.g, Thhalv10013951m.g, Thhalv10018960m.g, Thhalv10024349m.g, Thhalv10021842m.g, Thhalv10027273m.g, Thhalv10017658m.g, Thhalv10019436m.g, Thhalv10022078m.g, Thhalv10027940m.g, Thhalv10027186m.g, Thhalv10005888m.g, Thhalv10027129m.g, Thhalv10025272m.g, Thhalv10018259m.g, Thhalv10027786m.g, Thhalv10018760m.g, Thhalv10009852m.g, Thhalv10017953m.g,
Thhalv10015314m.g, Thhalv10017732m.g, Thhalv10017645m.g, Thhalv10005818m.g, Thhalv10013256m.g, Thhalv10008249m.g, Thhalv10010717m.g, Thhalv10003291m.g, Thhalv10012875m.g, Thhalv10000180m.g, Thhalv10017973m.g, Thhalv10017867m.g, Thhalv10021930m.g, Thhalv10016892m.g, Thhalv10001417m.g, Thhalv10009566m.g, Thhalv10003031m.g, Thhalv10017735m.g, Thhalv10001053m.g, Thhalv10008283m.g, Thhalv10015735m.g, Thhalv10027347m.g, Thhalv10019423m.g, Thhalv10015866m.g, Thhalv10008533m.g,
Thhalv10015291m.g, Thhalv10005801m.g, Thhalv10007871m.g, Thhalv10012943m.g, Thhalv10026415m.g, Thhalv10019788m.g, Thhalv10009000m.g, Thhalv10024427m.g, Thhalv10009454m.g, Thhalv10013054m.g, Thhalv10019651m.g, Thhalv10009687m.g, Thhalv10013459m.g, Thhalv10013365m.g, Thhalv10008760m.g
